L-arginine degradation via ADI pathway in Streptomyces chartreusis NRRL 3882

Class: Amino-acid degradation. Proteins placed by automatic annotation (unreviewed entries).

Sub-pathway: carbamoyl phosphate from L-arginine
Step 1 of 2: arginine deiminase (EC 3.5.3.6). Genes: arcA (SCNRRL3882_1926, A0A2N9B554)
  L-arginine + H2O = L-citrulline + NH4(+) [RHEA:19597]
